A KEGG organism pathway
Organism: Tepidimonas sp. HKU77 (Prokaryotes > Bacteria > Betaproteobacteria > Tepidimonas)
The steps and any description are KEGG's general ones. This genome's genes are matched to them by orthology.
Only part of this genome's gene assignments is listed here.

## Interactions and regulation (reference wiring, genes placed by orthology)
- Cobamide coenzyme activates scpA.

## Genes
- scpA (ACPP3B_12795): methylmalonyl-CoA mutase [K01847; EC 5.4.99.2]

This pathway is Cobalamin transport and metabolism - Tepidimonas sp. HKU77.
KEGG pathway tek04980
Class: Organismal Systems > Digestive system
